Lanosterol biosynthesis in Brettanomyces naardenensis

Class: Terpene metabolism. Proteins placed by automatic annotation (unreviewed entries).

Sub-pathway: lanosterol from farnesyl diphosphate
Step 1 of 3: squalene synthase (EC 2.5.1.21). Genes: BRENAR_LOCUS3513 (A0A448YPB6)
  2 (2E,6E)-farnesyl diphosphate + NADPH + H(+) = squalene + 2 diphosphate + NADP(+) [RHEA:32295]
  2 (2E,6E)-farnesyl diphosphate + NADH + H(+) = squalene + 2 diphosphate + NAD(+) [RHEA:32299]
Step 1 of 3: squalene synthase (EC 2.5.1.21). Genes: BRENAR_LOCUS203 (A0A448YF13)
  2 (2E,6E)-farnesyl diphosphate + NADH + H(+) = squalene + 2 diphosphate + NAD(+) [RHEA:32299]
  2 (2E,6E)-farnesyl diphosphate + NADPH + H(+) = squalene + 2 diphosphate + NADP(+) [RHEA:32295]
Step 2 of 3: squalene monooxygenase (EC 1.14.14.17). Genes: BRENAR_LOCUS4655 (A0A448YSP4)
  squalene + reduced [NADPH--hemoprotein reductase] + O2 = (S)-2,3-epoxysqualene + oxidized [NADPH--hemoprotein reductase] + H2O + H(+) [RHEA:25282]
